Organism: Streptomyces qinzhouensis. Proteins placed by automatic annotation (unreviewed entries).

Sub-pathway: acetyl-CoA from acetate
Step 1 of 2: acetate kinase (EC 2.7.2.1). Genes: ackA (FQU76_24045, A0A5B8JFM3)
  acetate + ATP = acetyl phosphate + ADP [RHEA:11352]
Step 2 of 2: phosphate acetyltransferase (EC 2.3.1.8). Genes: FQU76_24050 (A0A5B8JB88)
  acetyl-CoA + phosphate = acetyl phosphate + CoA [RHEA:19521]

Pathway: acetyl-CoA biosynthesis (metabolic intermediate biosynthesis) in Streptomyces qinzhouensis.
